A KEGG organism pathway
Organism: Streptomyces incarnatus (Prokaryotes > Bacteria > Actinomycetota > Streptomyces)
The steps and any description are KEGG's general ones. This genome's genes are matched to them by orthology.

Reaction sequence 1:
(1) L-Aspartate => Iminoaspartate. L-Aspartate + Oxygen <=> Iminoaspartate + Hydrogen peroxide (R00481, EC 1.4.3.16). Catalysed by L-aspartate oxidase: ABB07_17020.
(2) Iminoaspartate => Quinolinate. Quinolinate + 2 H2O + Orthophosphate <=> Iminoaspartate + Glycerone phosphate (R04292, EC 2.5.1.72). Catalysed by quinolinate synthase: ABB07_27545.
(3) Quinolinate => Nicotinate D-ribonucleotide. Nicotinate D-ribonucleotide + Diphosphate + CO2 <=> Quinolinate + 5-Phospho-alpha-D-ribose 1-diphosphate (R03348, EC 2.4.2.19). Catalysed by nicotinate-nucleotide pyrophosphorylase (carboxylating): ABB07_17015.
(4) Nicotinate D-ribonucleotide <=> Deamino-NAD+. ATP + Nicotinate D-ribonucleotide <=> Diphosphate + Deamino-NAD+ (R03005, EC 2.7.7.18). Catalysed by nicotinate-nucleotide adenylyltransferase: ABB07_25255.
(5) Deamino-NAD+ => NAD+. ATP + Deamino-NAD+ + L-Glutamine + H2O <=> AMP + Diphosphate + NAD+ + L-Glutamate (R00257, EC 6.3.5.1). Catalysed by NAD+ synthase (glutamine-hydrolysing): nadE (ABB07_17675).

Further reactions:
- Maleic acid <=> Fumarate (R01087, EC 5.2.1.1). Catalysed by maleate isomerase: ABB07_23845.
- Succinate semialdehyde => Succinate. Succinate semialdehyde + NAD+ + H2O <=> Succinate + NADH + H+ (R00713, EC 1.2.1.16). Catalysed by succinate-semialdehyde dehydrogenase / glutarate-semialdehyde dehydrogenase: gabD2 (ABB07_15040), ABB07_32780.
- Succinate semialdehyde => Succinate. Succinate semialdehyde + NADP+ + H2O <=> Succinate + NADPH + H+ (R00714, EC 1.2.1.16, 1.2.1.79). Catalysed by succinate-semialdehyde dehydrogenase / glutarate-semialdehyde dehydrogenase: gabD2, ABB07_32780.
- Nicotinate D-ribonucleotide <=> Nicotinate. Nicotinate D-ribonucleotide + Diphosphate + ADP + Orthophosphate <=> Nicotinate + 5-Phospho-alpha-D-ribose 1-diphosphate + ATP + H2O + H+ (R01724, EC 6.3.4.21). Catalysed by nicotinate phosphoribosyltransferase: ABB07_23385.
- Nicotinate D-ribonucleotide => Nicotinate D-ribonucleoside. Nicotinate D-ribonucleotide + H2O <=> Nicotinate D-ribonucleoside + Orthophosphate (R03346, EC 3.1.3.5). Catalysed by 5'-nucleotidase: ABB07_30565; 5'-nucleotidase: ABB07_23730.
- Nicotinate D-ribonucleoside <=> Nicotinate. Nicotinate D-ribonucleoside + Orthophosphate <=> Nicotinate + alpha-D-Ribose 1-phosphate + H+ (R02295, EC 2.4.2.1). Catalysed by purine-nucleoside phosphorylase: ABB07_14360.
- Deamino-NAD+ => Nicotinate D-ribonucleotide. Deamino-NAD+ + H2O <=> AMP + Nicotinate D-ribonucleotide (R03004, EC 3.6.1.22). Catalysed by NAD+ diphosphatase: ABB07_13195.
- Nicotinamide => Nicotinate. Nicotinamide + H2O <=> Nicotinate + Ammonia (R01268, EC 3.5.1.19). Catalysed by nicotinamidase/pyrazinamidase: ABB07_23380.
- NAD+ => Nicotinamide D-ribonucleotide. NAD+ + H2O <=> AMP + Nicotinamide D-ribonucleotide (R00103, EC 3.6.1.22). Catalysed by NAD+ diphosphatase: ABB07_13195.
- Nicotinamide D-ribonucleotide <=> NAD+. ATP + Nicotinamide D-ribonucleotide <=> Diphosphate + NAD+ (R00137, EC 2.7.7.18). Catalysed by nicotinate-nucleotide adenylyltransferase: ABB07_25255.
- NAD+ => NADP+. ATP + NAD+ <=> ADP + NADP+ (R00104, EC 2.7.1.23). Catalysed by NAD+ kinase: ppnK (ABB07_29640), ABB07_34090.
- NAD+ => Nicotinamide. NAD+ + Histone N6-acetyl-L-lysine + H2O <=> Nicotinamide + Histone-L-lysine + O-Acetyl-ADP-ribose + H+ (R10633, EC 2.3.1.286). Catalysed by NAD-dependent protein deacetylase/lipoamidase: ABB07_06505.
- NAD+ => Nicotinamide. NAD+ + Protein N6-acetyl-L-lysine + H2O <=> Nicotinamide + Protein lysine + O-Acetyl-ADP-ribose + H+ (R10634, EC 2.3.1.286). Catalysed by NAD-dependent protein deacetylase/lipoamidase: ABB07_06505.
- Nicotinamide D-ribonucleotide => Nicotinate D-ribonucleotide. Nicotinamide D-ribonucleotide + H2O <=> Nicotinate D-ribonucleotide + Ammonia (R02322, EC 3.5.1.42). Catalysed by nicotinamide-nucleotide amidase: ABB07_10135.
- Nicotinamide D-ribonucleotide => Nicotinamide-beta-riboside. Nicotinamide D-ribonucleotide + H2O <=> Nicotinamide-beta-riboside + Orthophosphate (R02323, EC 3.1.3.5). Catalysed by 5'-nucleotidase: ABB07_30565; 5'-nucleotidase: ABB07_23730.
- Nicotinamide-beta-riboside <=> Nicotinamide. Nicotinamide-beta-riboside + Orthophosphate <=> Nicotinamide + alpha-D-Ribose 1-phosphate (R02294, EC 2.4.2.1). Catalysed by purine-nucleoside phosphorylase: ABB07_14360.

Name of this pathway: Nicotinate and nicotinamide metabolism - Streptomyces incarnatus
KEGG pathway sinn00760
Class: Metabolism > Metabolism of cofactors and vitamins

Modules complete in this genome:
- NAD biosynthesis, aspartate => quinolinate => NAD (M00115)
